Pathway: Other glycan degradation - Xanthomonas citri subsp. citri 306
KEGG pathway xct00511
Organism: Xanthomonas citri subsp. citri 306 (Prokaryotes > Bacteria > other Gammaproteobacteria > Xanthomonas)
Projected from a reference pathway through KEGG orthologs, so not all of it need apply to this organism.
Class: Metabolism > Glycan biosynthesis and metabolism

Genes:
  J151_00829: hypothetical protein [K01190; EC 3.2.1.23]
  J151_01452: beta-galactosidase [K01190; EC 3.2.1.23]
  J151_04431: beta-galactosidase/beta-glucuronidase [K01190; EC 3.2.1.23]
  J151_03260: N-acetyl-beta-hexosaminidase [K12373; EC 3.2.1.52]
  J151_03261: beta-mannosidase [K01192; EC 3.2.1.25]
  J151_01450: alpha-L-fucosidase [K01206; EC 3.2.1.51]
  J151_03258: alpha-L-fucosidase [K01206; EC 3.2.1.51]
  J151_01929: hypothetical protein [K15923; EC 3.2.1.51]
  J151_03277: asparaginase [K01444; EC 3.5.1.26]
  J151_01312: O-glycosyl hydrolase [K01201; EC 3.2.1.45]
